AGORA2 Parabacteroides distasonis ERR1204048: Respiration
Organism: Parabacteroides distasonis ERR1204048
10 reactions and 5 genes.
Reactions are grouped by the subsystem they have in other AGORA2 strains.

1. ATP synthase (four protons for one ATP), periplasmatic
   ADP [cytoplasm] + 4 H+ [periplasm] + phosphate [cytoplasm] -> ATP [cytoplasm] + H2O [cytoplasm] + 3 H+ [cytoplasm]

2. cytochrome oxidase bd (ubiquinol-8: 2 protons), periplasmatic
   2 H+ [cytoplasm] + 0.5 O2 [cytoplasm] + Ubiquinol-8 [cytoplasm] -> H2O [cytoplasm] + 2 H+ [periplasm] + Ubiquinone-8 [cytoplasm]

3. hydrogenase (ubiquinone-8: 2 protons), periplasmatic
   Hydrogen [cytoplasm] + 2 H+ [cytoplasm] + Ubiquinone-8 [cytoplasm] -> 2 H+ [periplasm] + Ubiquinol-8 [cytoplasm]

4. Hydrogenase (Demethylmenaquinone-8: 2 protons), EC 1.12.99.6
   2-Demethylmenaquinone 8 + Hydrogen -> 2-Demethylmenaquinol 8  (cytoplasm)
   Genes: ERR1204048.contigs.RAST.CDS.557 and ERR1204048.contigs.RAST.CDS.558

5. NADH dehydrogenase (ubiquinone-8 ), EC 1.6.5.3
   H+ + NADH + Ubiquinone-8 -> NAD+ + Ubiquinol-8  (cytoplasm)
   Genes: ERR1204048.contigs.RAST.CDS.3572

6. NADH dehydrogenase (demethylmenaquinone-8 & 0 protons), EC 1.6.5.3
   2-Demethylmenaquinone 8 + H+ + NADH -> 2-Demethylmenaquinol 8 + NAD+  (cytoplasm)
   Genes: ERR1204048.contigs.RAST.CDS.3572

7. Cytochrome c nitrite reductase, EC 1.7.2.2
   6 Ferricytochrome c + 2 H2O + Ammonium <-> 6 Ferrocytochrome C + 8 H+ + Nitrite  (cytoplasm)
   Genes: ERR1204048.contigs.RAST.CDS.4661 or ERR1204048.contigs.RAST.CDS.3630

8. cytochrome oxidase bd (menaquinol-8: 2 protons), periplasmatic
   2 H+ [cytoplasm] + Menaquinol 8 [cytoplasm] + 0.5 O2 [cytoplasm] -> H2O [cytoplasm] + 2 H+ [periplasm] + Menaquinone 8 [cytoplasm]

9. Hydrogenase (menaquinone8: 2 protons), periplasmatic
   Hydrogen [cytoplasm] + 2 H+ [cytoplasm] + Menaquinone 8 [cytoplasm] -> 2 H+ [periplasm] + Menaquinol 8 [cytoplasm]

10. NADH dehydrogenase (menaquinone-8 & 0 protons), EC 1.6.5.3
   H+ + Menaquinone 8 + NADH -> Menaquinol 8 + NAD+  (cytoplasm)
   Genes: ERR1204048.contigs.RAST.CDS.3572

Genes: ERR1204048.contigs.RAST.CDS.557, ERR1204048.contigs.RAST.CDS.558, ERR1204048.contigs.RAST.CDS.3572, ERR1204048.contigs.RAST.CDS.4661, ERR1204048.contigs.RAST.CDS.3630